L-alanine degradation via dehydrogenase pathway in Ureibacillus chungkukjangi

Class: Amino-acid degradation. Proteins placed by automatic annotation (unreviewed entries).

Sub-pathway: NH(3) and pyruvate from L-alanine
Step 1 of 1: alanine dehydrogenase (EC 1.4.1.1). Genes: BJ095_101276 (A0A318TYT7)
  L-alanine + NAD(+) + H2O = pyruvate + NH4(+) + NADH + H(+) [RHEA:18405]
